One subsystem of Aeromonas_bestiarum_S9_bc9_testmultiplegenomes (TheMEMOLab/SalmonMicrobialGenomeAtlas_SMGA), a genome-scale metabolic model of Aeromonas bestiarum: 6 reactions and 6 genes.

reaction | equation | compartment | EC | gene rule | PMID
8-amino-7-oxononanoate synthase | L-alanine + H+ + Pimeloyl-CoA <-> 8-Amino-7-oxononanoate + CO2 + CoA | cytosol | 2.3.1.47 | Aeromonas_bestiarum_S9_bc9__testmultiplegenomes.RAST.CDS.2065 | -
adenosylmethionine-8-amino-7-oxononanoate transaminase | 8-Amino-7-oxononanoate + S-Adenosyl-L-methionine <-> S-Adenosyl-4-methylthio-2-oxobutanoate + 7,8-Diaminononanoate | cytosol | 2.6.1.62 | Aeromonas_bestiarum_S9_bc9__testmultiplegenomes.RAST.CDS.2068 | -
dethiobiotin synthase | ATP + CO2 + 7,8-Diaminononanoate -> ADP + Dethiobiotin + 3 H+ + phosphate | cytosol | 6.3.3.3 | Aeromonas_bestiarum_S9_bc9__testmultiplegenomes.RAST.CDS.2063 | -
biotin-[acetyl-CoA-carboxylase] ligase, irreversible | Biotinyl-5-AMP + Diphosphate -> ATP + Biotin + H+ | cytosol | - | Aeromonas_bestiarum_S9_bc9__testmultiplegenomes.RAST.CDS.3915 | -
Holocarboxylase Synthestase (Biotin Protein Ligase) | Apocarboxylase (Lys residue) + Biotinyl-5-AMP -> AMP + Holocarboxylase (biotin covalent bound to Lys residue of apoC) + H+ | cytosol | - | Aeromonas_bestiarum_S9_bc9__testmultiplegenomes.RAST.CDS.3915 | -
biotin-carboxyl-carrier-protein:carbon-dioxide ligase (ADP-forming) | Holocarboxylase (biotin covalent bound to Lys residue of apoC) + ATP + Bicarbonate -> ADP + Carboxybiotin-carboxyl-carrier protein + H+ + phosphate | cytosol | - | Aeromonas_bestiarum_S9_bc9__testmultiplegenomes.RAST.CDS.138 and Aeromonas_bestiarum_S9_bc9__testmultiplegenomes.RAST.CDS.3915 and Aeromonas_bestiarum_S9_bc9__testmultiplegenomes.RAST.CDS.137 | -

Genes: Aeromonas_bestiarum_S9_bc9__testmultiplegenomes.RAST.CDS.2068, Aeromonas_bestiarum_S9_bc9__testmultiplegenomes.RAST.CDS.2065, Aeromonas_bestiarum_S9_bc9__testmultiplegenomes.RAST.CDS.3915, Aeromonas_bestiarum_S9_bc9__testmultiplegenomes.RAST.CDS.138, Aeromonas_bestiarum_S9_bc9__testmultiplegenomes.RAST.CDS.137, Aeromonas_bestiarum_S9_bc9__testmultiplegenomes.RAST.CDS.2063

Subsystem: Biotin metabolism